Clusters of the STRING functional association network
Organism: Anopheles epiroticus
Each line gives the genes, then the name.

A0A182NZN1 (Uncharacterized protein); A0A182P0N9 (Ribosome biogenesis protein BOP1 homolog); A0A182P0T5 (Nucleolar GTP-binding protein 2); A0A182P0Z0 (RRM domain-containing protein); A0A182P237 (Uncharacterized protein); A0A182P250 (Ribosome biogenesis protein WDR12 homolog); A0A182P3E6 (CBF domain-containing protein); A0A182P3I2 (Ribosome assembly factor mrt4); A0A182P3X7 (Uncharacterized protein); A0A182P4B6 (Uncharacterized protein); A0A182P4S3 (Uncharacterized protein); A0A182P5C3 (Uncharacterized protein); A0A182P850 (Uncharacterized protein); A0A182P861 (PUA domain-containing protein); A0A182P8T5 (SAM_MT_RSMB_NOP domain-containing protein); A0A182PAC4 (Brix domain-containing protein); A0A182PAH2 (Uncharacterized protein); A0A182PAK3 (PUM-HD domain-containing protein); A0A182PAX0 (Uncharacterized protein); A0A182PB64 (Brix domain-containing protein); A0A182PCG0 (Brix domain-containing protein); A0A182PF33 (Uncharacterized protein); A0A182PGV1 (TRASH domain-containing protein); A0A182PIV7 (Ribosome biogenesis regulatory protein); A0A182PKE5 (Uncharacterized protein); A0A182PKL8 (Putative rRNA methyltransferase); A0A182PM11 (Uncharacterized protein); A0A182PNR3 (Protein MAK16 homolog); A0A182PP62 (CP-type G domain-containing protein); A0A182PQS1 (Brix domain-containing protein); A0A182PSB9 (Uncharacterized protein); A0A182PUX3 (Pescadillo homolog); A0A182PW75 (CBF domain-containing protein) -> Preribosome, large subunit precursor, and Ribosomal large subunit biogenesis
A0A182P0N9 (Ribosome biogenesis protein BOP1 homolog); A0A182P0T5 (Nucleolar GTP-binding protein 2); A0A182P0Z0 (RRM domain-containing protein); A0A182P237 (Uncharacterized protein); A0A182P250 (Ribosome biogenesis protein WDR12 homolog); A0A182P3I2 (Ribosome assembly factor mrt4); A0A182P3X7 (Uncharacterized protein); A0A182P4B6 (Uncharacterized protein); A0A182P4S3 (Uncharacterized protein); A0A182P850 (Uncharacterized protein); A0A182P861 (PUA domain-containing protein); A0A182P8T5 (SAM_MT_RSMB_NOP domain-containing protein); A0A182PAX0 (Uncharacterized protein); A0A182PB64 (Brix domain-containing protein); A0A182PCG0 (Brix domain-containing protein); A0A182PF33 (Uncharacterized protein); A0A182PGV1 (TRASH domain-containing protein); A0A182PKL8 (Putative rRNA methyltransferase); A0A182PNR3 (Protein MAK16 homolog); A0A182PP62 (CP-type G domain-containing protein); A0A182PSB9 (Uncharacterized protein); A0A182PUX3 (Pescadillo homolog); A0A182PW75 (CBF domain-containing protein) -> Preribosome, large subunit precursor, and GTP-binding protein, orthogonal bundle domain superfamily
A0A182P0Z0 (RRM domain-containing protein); A0A182P237 (Uncharacterized protein); A0A182P3X7 (Uncharacterized protein); A0A182P4B6 (Uncharacterized protein); A0A182P861 (PUA domain-containing protein); A0A182P8T5 (SAM_MT_RSMB_NOP domain-containing protein); A0A182PAX0 (Uncharacterized protein); A0A182PB64 (Brix domain-containing protein); A0A182PCG0 (Brix domain-containing protein); A0A182PNR3 (Protein MAK16 homolog) -> Maturation of LSU-rRNA, and PUA domain superfamily
A0A182P0Z0 (RRM domain-containing protein); A0A182P237 (Uncharacterized protein); A0A182P4B6 (Uncharacterized protein); A0A182P861 (PUA domain-containing protein); A0A182P8T5 (SAM_MT_RSMB_NOP domain-containing protein) -> Mixed, incl. PUA domain superfamily, and rRNA (cytosine) methyltransferase activity
A0A182P0N9 (Ribosome biogenesis protein BOP1 homolog); A0A182P0T5 (Nucleolar GTP-binding protein 2); A0A182P250 (Ribosome biogenesis protein WDR12 homolog); A0A182P3I2 (Ribosome assembly factor mrt4); A0A182P4S3 (Uncharacterized protein); A0A182PF33 (Uncharacterized protein); A0A182PGV1 (TRASH domain-containing protein); A0A182PKL8 (Putative rRNA methyltransferase); A0A182PP62 (CP-type G domain-containing protein); A0A182PSB9 (Uncharacterized protein); A0A182PUX3 (Pescadillo homolog) -> Preribosome, large subunit precursor, and GTP-binding protein, orthogonal bundle domain superfamily
A0A182P0T5 (Nucleolar GTP-binding protein 2); A0A182P3I2 (Ribosome assembly factor mrt4); A0A182P4S3 (Uncharacterized protein); A0A182PF33 (Uncharacterized protein); A0A182PGV1 (TRASH domain-containing protein); A0A182PP62 (CP-type G domain-containing protein) -> Mixed, incl. GTP-binding protein, orthogonal bundle domain superfamily, and Ribosomal protein S8e
A0A182P0N9 (Ribosome biogenesis protein BOP1 homolog); A0A182P250 (Ribosome biogenesis protein WDR12 homolog); A0A182PKL8 (Putative rRNA methyltransferase); A0A182PSB9 (Uncharacterized protein); A0A182PUX3 (Pescadillo homolog) -> PeBoW complex, and rRNA (guanine) methyltransferase activity
A0A182NZN1 (Uncharacterized protein); A0A182P3E6 (CBF domain-containing protein); A0A182PAH2 (Uncharacterized protein); A0A182PKE5 (Uncharacterized protein); A0A182PM11 (Uncharacterized protein) -> Mixed, incl. CBF/Mak21 family, and Modulation by host of viral process
EIF6 (Eukaryotic translation initiation factor 6); A0A182P9B7 (CP-type G domain-containing protein); A0A182PB58 (60S ribosomal export protein NMD3); A0A182PHC2 (Peptidase_M24 domain-containing protein); A0A182PND0 (C2H2-type domain-containing protein) -> Ribosomal large subunit binding, and Ras GTPase GNL1-like
A0A182P400 (Uncharacterized protein); A0A182P9Q1 (Uncharacterized protein); A0A182PHN0 (Uncharacterized protein); A0A182PHV6 (Uncharacterized protein); A0A182PV60 (Uncharacterized protein) -> Histone-arginine N-methyltransferase activity, and Regulation of defense response to virus
A0A182P0L3 (Uncharacterized protein); A0A182P6M9 (NUC173 domain-containing protein); A0A182P7Z4 (Serine/threonine-protein kinase RIO3); A0A182P8H2 (Uncharacterized protein); A0A182PGX1 (RIO domain-containing protein); A0A182PJ12 (Bms1-type G domain-containing protein); A0A182PKG3 (Uncharacterized protein); A0A182PNJ0 (RNA-binding protein NOB1); A0A182PPZ0 (Uncharacterized protein); A0A182PYF3 (Fe2OG dioxygenase domain-containing protein) -> Preribosome, small subunit precursor, and Methyltransferase type 11
A0A182P8H2 (Uncharacterized protein); A0A182PGX1 (RIO domain-containing protein); A0A182PJ12 (Bms1-type G domain-containing protein); A0A182PNJ0 (RNA-binding protein NOB1); A0A182PPZ0 (Uncharacterized protein) -> Preribosome, small subunit precursor
A0A182P1R5 (Ribonucloprotein); A0A182P595 (Uncharacterized protein); A0A182P609 (PUA domain-containing protein); A0A182PC17 (WD_REPEATS_REGION domain-containing protein); A0A182PGW6 (H/ACA ribonucleoprotein complex subunit) -> Box H/ACA RNP complex
A0A182NZR3 (Exonuclease domain-containing protein); A0A182P1V9 (tRNA pseudouridine synthase); wuho (tRNA (guanine-N(7)-)-methyltransferase non-catalytic subunit wuho); A0A182P3A4 (Uncharacterized protein); A0A182P4Q4 (tRNA (guanine(26)-N(2))-dimethyltransferase); A0A182P5Z8 (tRNA (guanine-N(7)-)-methyltransferase); A0A182P711 (tRNA pseudouridine synthase); A0A182P8J7 (SAM-dependent MTase TRM10-type domain-containing protein); A0A182P8T4 (Cytoplasmic tRNA 2-thiolation protein 1); A0A182P977 (SAM_MT_RSMB_NOP domain-containing protein); A0A182PBY9 (Uncharacterized protein); A0A182PBZ0 (Uncharacterized protein); A0A182PFR4 (tRNA-dihydrouridine(47) synthase [NAD(P)(+)]); A0A182PHM8 (Cytoplasmic tRNA 2-thiolation protein 2); A0A182PTD4 (Uncharacterized protein); A0A182PVR9 (DRBM domain-containing protein); A0A182PYU4 (SAM_MT_RSMB_NOP domain-containing protein); A0A240PL00 (UPF0020 domain-containing protein) -> tRNA methylation, and DUS-like, FMN-binding domain
A0A182P1V9 (tRNA pseudouridine synthase); wuho (tRNA (guanine-N(7)-)-methyltransferase non-catalytic subunit wuho); A0A182P3A4 (Uncharacterized protein); A0A182P4Q4 (tRNA (guanine(26)-N(2))-dimethyltransferase); A0A182P5Z8 (tRNA (guanine-N(7)-)-methyltransferase); A0A182P711 (tRNA pseudouridine synthase); A0A182P8J7 (SAM-dependent MTase TRM10-type domain-containing protein); A0A182P977 (SAM_MT_RSMB_NOP domain-containing protein); A0A182PFR4 (tRNA-dihydrouridine(47) synthase [NAD(P)(+)]); A0A182PVR9 (DRBM domain-containing protein); A0A182PYU4 (SAM_MT_RSMB_NOP domain-containing protein); A0A240PL00 (UPF0020 domain-containing protein) -> Mixed, incl. tRNA (guanine) methyltransferase activity, and DUS-like, FMN-binding domain
wuho (tRNA (guanine-N(7)-)-methyltransferase non-catalytic subunit wuho); A0A182P5Z8 (tRNA (guanine-N(7)-)-methyltransferase); A0A182P711 (tRNA pseudouridine synthase); A0A182P8J7 (SAM-dependent MTase TRM10-type domain-containing protein); A0A182PFR4 (tRNA-dihydrouridine(47) synthase [NAD(P)(+)]) -> tRNA (guanine-N7)-methylation, and tRNA N1-guanine methylation
A0A182NZR3 (Exonuclease domain-containing protein); A0A182P8T4 (Cytoplasmic tRNA 2-thiolation protein 1); A0A182PBY9 (Uncharacterized protein); A0A182PBZ0 (Uncharacterized protein); A0A182PHM8 (Cytoplasmic tRNA 2-thiolation protein 2); A0A182PTD4 (Uncharacterized protein) -> tRNA (m1A) methyltransferase complex, and Protein urmylation
A0A182P5I1 (Alpha-carbonic anhydrase domain-containing protein); A0A182P5S0 (Alpha-carbonic anhydrase domain-containing protein); A0A182PA31 (Alpha-carbonic anhydrase domain-containing protein); A0A182PH89 (Alpha-carbonic anhydrase domain-containing protein); A0A182PM94 (Alpha-carbonic anhydrase domain-containing protein) -> Carbonic anhydrase, alpha-class
A0A182PDT6 (Uncharacterized protein); A0A182PDT7 (tRNA (guanine(37)-N1)-methyltransferase); A0A182PHX8 (WD_REPEATS_REGION domain-containing protein); A0A182PPV8 (DUF2428 domain-containing protein); A0A182PU05 (DUF2428 domain-containing protein); A0A182PV79 (Putative tRNA (cytidine(32)/guanosine(34)-2'-O)-methyltransferase) -> tRNA (guanine(37)-N(1))-methyltransferase activity, and THADA/TRM732, DUF2428
A0A182P089 (Uncharacterized protein); A0A182P1X4 (S1 motif domain-containing protein); A0A182PBA0 (Exonuclease domain-containing protein); A0A182PCD2 (Uncharacterized protein); A0A182PL88 (Exonuclease domain-containing protein); A0A182PNJ1 (Str_synth domain-containing protein); A0A182PQJ8 (DIS3-like exonuclease 2) -> Mixed, incl. RNA exonuclease 1-like, exonuclease domain, and Mitochondrial RNA 3-end processing
A0A182NZR9 (Uncharacterized protein); A0A182P0X0 (Uncharacterized protein); A0A182P1F6 (Uncharacterized protein); A0A182P1K0 (Uncharacterized protein); A0A182P411 (SpoU_methylase domain-containing protein); A0A182P8M1 (OBG-type G domain-containing protein); A0A182P8Q6 (Uncharacterized protein); A0A182P8S1 (Uncharacterized protein); A0A182P9W9 (GIDA_assoc domain-containing protein); A0A182PBZ3 (Hflx-type G domain-containing protein); A0A182PBZ8 (Uncharacterized protein); A0A182PLG2 (PseudoU_synth_2 domain-containing protein); A0A182PNE4 (TrmE-type G domain-containing protein); A0A182PSG5 (Uncharacterized protein); A0A182PT25 (Uncharacterized protein); A0A182PTD3 (Uncharacterized protein); A0A182PTV6 (Uncharacterized protein); A0A182PU44 (C2H2-type domain-containing protein); A0A182PV57 (Uncharacterized protein); A0A182PW31 (SpoU_methylase domain-containing protein); A0A182PW49 (PseudoU_synth_2 domain-containing protein) -> Mixed, incl. Pseudouridine synthase activity, and tRNA wobble uridine modification
A0A182P411 (SpoU_methylase domain-containing protein); A0A182P8M1 (OBG-type G domain-containing protein); A0A182P8Q6 (Uncharacterized protein); A0A182PLG2 (PseudoU_synth_2 domain-containing protein); A0A182PSG5 (Uncharacterized protein); A0A182PT25 (Uncharacterized protein); A0A182PTD3 (Uncharacterized protein); A0A182PTV6 (Uncharacterized protein); A0A182PW31 (SpoU_methylase domain-containing protein); A0A182PW49 (PseudoU_synth_2 domain-containing protein) -> Pseudouridine synthase activity, and SpoU rRNA Methylase family
A0A182P411 (SpoU_methylase domain-containing protein); A0A182P8M1 (OBG-type G domain-containing protein); A0A182PSG5 (Uncharacterized protein); A0A182PT25 (Uncharacterized protein); A0A182PTV6 (Uncharacterized protein) -> Mixed, incl. GTP1/OBG domain, and SpoU rRNA Methylase family
A0A182NZR9 (Uncharacterized protein); A0A182P1F6 (Uncharacterized protein); A0A182P1K0 (Uncharacterized protein); A0A182P8S1 (Uncharacterized protein); A0A182P9W9 (GIDA_assoc domain-containing protein); A0A182PBZ3 (Hflx-type G domain-containing protein); A0A182PBZ8 (Uncharacterized protein); A0A182PNE4 (TrmE-type G domain-containing protein); A0A182PU44 (C2H2-type domain-containing protein); A0A182PV57 (Uncharacterized protein) -> Mixed, incl. TRAM domain, and IPP transferase
A0A182NZR9 (Uncharacterized protein); A0A182P1K0 (Uncharacterized protein); A0A182P9W9 (GIDA_assoc domain-containing protein); A0A182PBZ8 (Uncharacterized protein); A0A182PNE4 (TrmE-type G domain-containing protein) -> Endoplasmic reticulum vesicle transporter, and Mitochondrial RNA modification
A0A182P208 (Importin N-terminal domain-containing protein); A0A182P6C1 (FHA domain-containing protein); A0A182PAK8 (Protein kinase domain-containing protein); A0A182PCV3 (Uncharacterized protein); A0A182PDT2 (Uncharacterized protein); A0A182PGS9 (Uncharacterized protein); A0A182PML4 (PSP domain-containing protein); A0A182PS59 (RRM domain-containing protein); A0A182PWV2 (Uncharacterized protein); A0A182PYL3 (Uncharacterized protein) -> Mixed, incl. TRAMP complex, and Termination of RNA polymerase II transcription
A0A182P6C1 (FHA domain-containing protein); A0A182PCV3 (Uncharacterized protein); A0A182PDT2 (Uncharacterized protein); A0A182PGS9 (Uncharacterized protein); A0A182PYL3 (Uncharacterized protein) -> TRAMP complex, and Termination of RNA polymerase II transcription
A0A182P418 (Uncharacterized protein); A0A182P477 (Uncharacterized protein); A0A182P4D8 (Uncharacterized protein); A0A182P4W2 (Uncharacterized protein); A0A182P802 (W2 domain-containing protein); A0A182P8S0 (NTP_transferase domain-containing protein); A0A182P959 (Eukaryotic translation initiation factor 2A); A0A182PE01 (Protein kinase domain-containing protein); A0A182PEI1 (AA_TRNA_LIGASE_II domain-containing protein); A0A182PFE7 (W2 domain-containing protein); A0A182PJE4 (Uncharacterized protein); A0A182PJX1 (Tr-type G domain-containing protein); A0A182PUK7 (Uncharacterized protein); A0A182PV70 (Uncharacterized protein); A0A182PWB3 (Protein kinase domain-containing protein) -> Eukaryotic translation initiation factor 2B complex, and Histidyl-tRNA synthetase
A0A182P418 (Uncharacterized protein); A0A182P477 (Uncharacterized protein); A0A182P802 (W2 domain-containing protein); A0A182P8S0 (NTP_transferase domain-containing protein); A0A182PV70 (Uncharacterized protein) -> Eukaryotic translation initiation factor 2B complex
A0A182P4D8 (Uncharacterized protein); A0A182P959 (Eukaryotic translation initiation factor 2A); A0A182PE01 (Protein kinase domain-containing protein); A0A182PJE4 (Uncharacterized protein); A0A182PWB3 (Protein kinase domain-containing protein) -> Eukaryotic translation initiation factor 2alpha kinase activity, and Histidine-tRNA ligase
A0A182NZM4 (CS domain-containing protein); A0A182NZM8 (GrpE protein homolog); A0A182NZX7 (Uncharacterized protein); A0A182P1S4 (J domain-containing protein); A0A182P2M3 (Uncharacterized protein); A0A182P3R3 (Uncharacterized protein); A0A182P3U2 (TPR_REGION domain-containing protein); A0A182P465 (J domain-containing protein); A0A182P514 (Uncharacterized protein); A0A182P573 (Protein kinase domain-containing protein); A0A182P5C2 (HSF_DOMAIN domain-containing protein); A0A182P5J7 (Uncharacterized protein); A0A182P5M6 (J domain-containing protein); A0A182P5T3 (Uncharacterized protein); A0A182P654 (Peptidylprolyl isomerase); A0A182P6E3 (Uncharacterized protein); A0A182P6L9 (PPIase cyclophilin-type domain-containing protein); A0A182P726 (DUF775 domain-containing protein); A0A182P7K5 (Uncharacterized protein); A0A182P7L9 (Uncharacterized protein); A0A182P7N9 (Uncharacterized protein); A0A182P7T0 (J domain-containing protein); A0A182P8E1 (Uncharacterized protein); A0A182P8K9 (Uncharacterized protein); A0A182P8L0 (J domain-containing protein); A0A182P8W2 (Uncharacterized protein); A0A182P8X8 (Uncharacterized protein); A0A182PC40 (Uncharacterized protein); A0A182PDJ0 (DnaJ_C domain-containing protein); A0A182PDV0 (Uncharacterized protein); A0A182PED1 (ATP-dependent Clp protease proteolytic subunit); A0A182PF82 (TPR_REGION domain-containing protein); A0A182PG65 (Uncharacterized protein); A0A182PGY5 (Uncharacterized protein); A0A182PH86 (Uncharacterized protein); A0A182PIH4 (HATPase_c domain-containing protein); A0A182PIH5 (Uncharacterized protein); A0A182PJB1 (Uncharacterized protein); A0A182PK65 (J domain-containing protein); A0A182PKD1 (J domain-containing protein); A0A182PKM9 (Uncharacterized protein); A0A182PKP4 (Uncharacterized protein); A0A182PLS3 (Fes1 domain-containing protein); A0A182PNB3 (Uncharacterized protein); A0A182PNH8 (Uncharacterized protein); A0A182PNY7 (TPR_REGION domain-containing protein); A0A182PPJ6 (Uncharacterized protein); A0A182PPY4 (TPR_REGION domain-containing protein); A0A182PR32 (Uncharacterized protein); A0A182PSC1 (Lon protease homolog, mitochondrial); A0A182PT65 (Uncharacterized protein); A0A182PTY3 (J domain-containing protein); A0A182PUK0 (BAG domain-containing protein); A0A182PWG7 (Aha1_N domain-containing protein); A0A182PZB0 (Uncharacterized protein); A0A2C9GVP5 (CRIB domain-containing protein) -> Protein folding, and Adenyl-nucleotide exchange factor activity
A0A182NZM4 (CS domain-containing protein); A0A182NZM8 (GrpE protein homolog); A0A182NZX7 (Uncharacterized protein); A0A182P1S4 (J domain-containing protein); A0A182P3R3 (Uncharacterized protein); A0A182P3U2 (TPR_REGION domain-containing protein); A0A182P465 (J domain-containing protein); A0A182P573 (Protein kinase domain-containing protein); A0A182P5C2 (HSF_DOMAIN domain-containing protein); A0A182P5J7 (Uncharacterized protein); A0A182P5M6 (J domain-containing protein); A0A182P654 (Peptidylprolyl isomerase); A0A182P6E3 (Uncharacterized protein); A0A182P6L9 (PPIase cyclophilin-type domain-containing protein); A0A182P7K5 (Uncharacterized protein); A0A182P7L9 (Uncharacterized protein); A0A182P7N9 (Uncharacterized protein); A0A182P7T0 (J domain-containing protein); A0A182P8W2 (Uncharacterized protein); A0A182P8X8 (Uncharacterized protein); A0A182PC40 (Uncharacterized protein); A0A182PDJ0 (DnaJ_C domain-containing protein); A0A182PDV0 (Uncharacterized protein); A0A182PED1 (ATP-dependent Clp protease proteolytic subunit); A0A182PF82 (TPR_REGION domain-containing protein); A0A182PG65 (Uncharacterized protein); A0A182PGY5 (Uncharacterized protein); A0A182PH86 (Uncharacterized protein); A0A182PIH4 (HATPase_c domain-containing protein); A0A182PIH5 (Uncharacterized protein); A0A182PJB1 (Uncharacterized protein); A0A182PK65 (J domain-containing protein); A0A182PKD1 (J domain-containing protein); A0A182PKM9 (Uncharacterized protein); A0A182PKP4 (Uncharacterized protein); A0A182PLS3 (Fes1 domain-containing protein); A0A182PNB3 (Uncharacterized protein); A0A182PNH8 (Uncharacterized protein); A0A182PNY7 (TPR_REGION domain-containing protein); A0A182PPJ6 (Uncharacterized protein); A0A182PPY4 (TPR_REGION domain-containing protein); A0A182PR32 (Uncharacterized protein); A0A182PSC1 (Lon protease homolog, mitochondrial); A0A182PUK0 (BAG domain-containing protein); A0A182PWG7 (Aha1_N domain-containing protein); A0A182PZB0 (Uncharacterized protein) -> Protein folding, and Adenyl-nucleotide exchange factor activity
A0A182NZM4 (CS domain-containing protein); A0A182NZX7 (Uncharacterized protein); A0A182P1S4 (J domain-containing protein); A0A182P3U2 (TPR_REGION domain-containing protein); A0A182P465 (J domain-containing protein); A0A182P573 (Protein kinase domain-containing protein); A0A182P5C2 (HSF_DOMAIN domain-containing protein); A0A182P5J7 (Uncharacterized protein); A0A182P5M6 (J domain-containing protein); A0A182P654 (Peptidylprolyl isomerase); A0A182P6L9 (PPIase cyclophilin-type domain-containing protein); A0A182P7K5 (Uncharacterized protein); A0A182P7L9 (Uncharacterized protein); A0A182P7N9 (Uncharacterized protein); A0A182P8W2 (Uncharacterized protein); A0A182PC40 (Uncharacterized protein); A0A182PDJ0 (DnaJ_C domain-containing protein); A0A182PDV0 (Uncharacterized protein); A0A182PF82 (TPR_REGION domain-containing protein); A0A182PH86 (Uncharacterized protein); A0A182PIH4 (HATPase_c domain-containing protein); A0A182PK65 (J domain-containing protein); A0A182PKD1 (J domain-containing protein); A0A182PKP4 (Uncharacterized protein); A0A182PLS3 (Fes1 domain-containing protein); A0A182PNB3 (Uncharacterized protein); A0A182PNH8 (Uncharacterized protein); A0A182PNY7 (TPR_REGION domain-containing protein); A0A182PPJ6 (Uncharacterized protein); A0A182PPY4 (TPR_REGION domain-containing protein); A0A182PR32 (Uncharacterized protein); A0A182PUK0 (BAG domain-containing protein); A0A182PWG7 (Aha1_N domain-containing protein) -> Mixed, incl. De novo post-translational protein folding, and Attenuation phase
A0A182NZM4 (CS domain-containing protein); A0A182P573 (Protein kinase domain-containing protein); A0A182P654 (Peptidylprolyl isomerase); A0A182P6L9 (PPIase cyclophilin-type domain-containing protein); A0A182P7K5 (Uncharacterized protein); A0A182P7L9 (Uncharacterized protein); A0A182PC40 (Uncharacterized protein); A0A182PDV0 (Uncharacterized protein); A0A182PF82 (TPR_REGION domain-containing protein); A0A182PIH4 (HATPase_c domain-containing protein); A0A182PK65 (J domain-containing protein); A0A182PNB3 (Uncharacterized protein); A0A182PNY7 (TPR_REGION domain-containing protein); A0A182PPJ6 (Uncharacterized protein); A0A182PPY4 (TPR_REGION domain-containing protein); A0A182PWG7 (Aha1_N domain-containing protein) -> Mixed, incl. Hsp90 protein, and Tetratricopeptide repeat 1
A0A182P573 (Protein kinase domain-containing protein); A0A182P7L9 (Uncharacterized protein); A0A182PF82 (TPR_REGION domain-containing protein); A0A182PIH4 (HATPase_c domain-containing protein); A0A182PK65 (J domain-containing protein) -> Chaperone DnaJ, C-terminal, and STI1/HOP, DP domain
A0A182NZM4 (CS domain-containing protein); A0A182P654 (Peptidylprolyl isomerase); A0A182P7K5 (Uncharacterized protein); A0A182PC40 (Uncharacterized protein); A0A182PDV0 (Uncharacterized protein); A0A182PNY7 (TPR_REGION domain-containing protein); A0A182PPY4 (TPR_REGION domain-containing protein) -> Mixed, incl. Hsp90 protein, and Attenuation phase
A0A182NZX7 (Uncharacterized protein); A0A182P1S4 (J domain-containing protein); A0A182P465 (J domain-containing protein); A0A182P5C2 (HSF_DOMAIN domain-containing protein); A0A182P5J7 (Uncharacterized protein); A0A182P7N9 (Uncharacterized protein); A0A182P8W2 (Uncharacterized protein); A0A182PDJ0 (DnaJ_C domain-containing protein); A0A182PH86 (Uncharacterized protein); A0A182PKD1 (J domain-containing protein); A0A182PKP4 (Uncharacterized protein); A0A182PLS3 (Fes1 domain-containing protein); A0A182PR32 (Uncharacterized protein); A0A182PUK0 (BAG domain-containing protein) -> Adenyl-nucleotide exchange factor activity, and De novo post-translational protein folding
A0A182P1S4 (J domain-containing protein); A0A182P465 (J domain-containing protein); A0A182P5J7 (Uncharacterized protein); A0A182P8W2 (Uncharacterized protein); A0A182PKD1 (J domain-containing protein); A0A182PKP4 (Uncharacterized protein); A0A182PR32 (Uncharacterized protein) -> Endoplasmic reticulum chaperone complex, and DnaJ domain, conserved site
A0A182NZM8 (GrpE protein homolog); A0A182P3R3 (Uncharacterized protein); A0A182P6E3 (Uncharacterized protein); A0A182P7T0 (J domain-containing protein); A0A182P8X8 (Uncharacterized protein); A0A182PED1 (ATP-dependent Clp protease proteolytic subunit); A0A182PGY5 (Uncharacterized protein); A0A182PJB1 (Uncharacterized protein); A0A182PKM9 (Uncharacterized protein); A0A182PSC1 (Lon protease homolog, mitochondrial) -> Mixed, incl. Endopeptidase Clp complex, and Heat shock protein DnaJ, cysteine-rich domain
A0A182NZM8 (GrpE protein homolog); A0A182P6E3 (Uncharacterized protein); A0A182P8X8 (Uncharacterized protein); A0A182PGY5 (Uncharacterized protein); A0A182PJB1 (Uncharacterized protein) -> PAM complex, Tim23 associated import motor, and Mitochondrial unfolded protein response
